# Cellular respiration > tricarboxylic acid cycle

Organism: Spirodela polyrhiza
Source: MapMan bin assignment (MapMan store resource 545)

Cellular respiration > tricarboxylic acid cycle > citrate synthase (CSY4/5) (1):
spipo5g0015300

Cellular respiration > tricarboxylic acid cycle > aconitase (ACO) (3):
- spipo14g0049300
- spipo17g0027400
- spipo11g0040400

Cellular respiration > tricarboxylic acid cycle > isocitrate dehydrogenase heterodimer (3):
spipo6g0021000, spipo13g0009600, spipo9g0041500

Cellular respiration > tricarboxylic acid cycle > 2-oxoglutarate dehydrogenase complex (5):
- spipo27g0004900
- spipo6g0029900
- spipo27g0004800
- spipo23g0024100
- spipo29g0021700

Cellular respiration > tricarboxylic acid cycle > succinyl-CoA ligase heterodimer (2):
spipo1g0005900, spipo1g0045100

Cellular respiration > tricarboxylic acid cycle > succinate dehydrogenase complex (11):
spipo5g0067100, spipo2g0104200, yp_006280925.1, spipo4g0064400, spipo0g0041500, spipo26g0016700, spipo7g0064200, spipo9g0067900, spipo3g0102100, spipo7g0038300, spipo4g0079000

Cellular respiration > tricarboxylic acid cycle > fumarase (1):
- spipo3g0029500

Cellular respiration > tricarboxylic acid cycle > mitochondrial NAD-dependent malate dehydrogenase (2):
spipo14g0023600, spipo26g0020300

Cellular respiration > tricarboxylic acid cycle > mitochondrial NAD-dependent malic enzyme (2):
- spipo1g0035400
- spipo5g0057800

Identifier: 2.3
Parent bin: Cellular respiration
Child terms with annotated genes: Cellular respiration > tricarboxylic acid cycle > citrate synthase (CSY4/5) (1); Cellular respiration > tricarboxylic acid cycle > aconitase (ACO) (3); Cellular respiration > tricarboxylic acid cycle > isocitrate dehydrogenase heterodimer (3); Cellular respiration > tricarboxylic acid cycle > 2-oxoglutarate dehydrogenase complex (5); Cellular respiration > tricarboxylic acid cycle > succinyl-CoA ligase heterodimer (2); Cellular respiration > tricarboxylic acid cycle > succinate dehydrogenase complex (11); Cellular respiration > tricarboxylic acid cycle > fumarase (1); Cellular respiration > tricarboxylic acid cycle > mitochondrial NAD-dependent malate dehydrogenase (2); Cellular respiration > tricarboxylic acid cycle > mitochondrial NAD-dependent malic enzyme (2)
